Photosynthesis > photophosphorylation > linear electron flow > ferredoxin-NADP reductase (FNR) activity
Spirodela polyrhiza, MapMan bin assignment (MapMan store resource 545)

Identifier: 1.1.5.2
Parent bin: Photosynthesis > photophosphorylation > linear electron flow
Child terms with annotated genes: Photosynthesis > photophosphorylation > linear electron flow > ferredoxin-NADP reductase (FNR) activity > ferredoxin-NADP oxidoreductase (1); Photosynthesis > photophosphorylation > linear electron flow > ferredoxin-NADP reductase (FNR) activity > FNR membrane-tethering (2); Photosynthesis > photophosphorylation > linear electron flow > ferredoxin-NADP reductase (FNR) activity > regulatory protein (LIR1) of FNR activity (1)

Photosynthesis > photophosphorylation > linear electron flow > ferredoxin-NADP reductase (FNR) activity > ferredoxin-NADP oxidoreductase (1):
- spipo7g0036300

Photosynthesis > photophosphorylation > linear electron flow > ferredoxin-NADP reductase (FNR) activity > FNR membrane-tethering (2):
- spipo2g0115100
- spipo8g0045600

Photosynthesis > photophosphorylation > linear electron flow > ferredoxin-NADP reductase (FNR) activity > regulatory protein (LIR1) of FNR activity (1):
spipo9g0056600
